Vancomycin resistance - Pseudomonas siliginis
KEGG pathway psii01502
Organism: Pseudomonas siliginis (Prokaryotes > Bacteria > other Gammaproteobacteria > Pseudomonas)
Derived from the reference map by orthology, which does not show that the pathway is active here.
Only part of this genome's gene assignments is listed here.
Class: Human Diseases > Drug resistance: antimicrobial

[Genes]
- mraY (NF676_22285): phospho-N-acetylmuramoyl-pentapeptide-transferase [K01000; EC 2.7.8.13]
- alr (NF676_26590): alanine racemase [K01775; EC 5.1.1.1]
- NF676_22260: D-alanine--D-alanine ligase [K01921; EC 6.3.2.4]
- murG (NF676_22270): UDP-N-acetylglucosamine--N-acetylmuramyl-(pentapeptide) pyrophosphoryl-undecaprenol N-acetylglucosamine transferase [K02563; EC 2.4.1.227]
